MapMan bin: Coenzyme metabolism > chlorophyll metabolism > chlorophyll catabolism > PAO-phyllobilin pathway > pheophorbide a oxygenase (PAO)
Species: Arabidopsis thaliana
Database: MapMan bin assignment (MapMan store resource 532)
Identifier: 7.13.2.5.3
Parent bin: Coenzyme metabolism > chlorophyll metabolism > chlorophyll catabolism > PAO-phyllobilin pathway

Genes assigned to this bin (1):
- ACD1 (Pheophorbide a oxygenase family protein with Rieske 2Fe-2S domain-containing protein)
